(R)-noradrenaline biosynthesis in Chelonoidis abingdonii

Class: Catecholamine biosynthesis. Proteins placed by automatic annotation (unreviewed entries).

Sub-pathway: (R)-noradrenaline from dopamine
Step 1 of 1: dopamine beta-monooxygenase (EC 1.14.17.1). Genes: DBH (A0A8C0IM33)
  dopamine + 2 L-ascorbate + O2 = (R)-noradrenaline + 2 monodehydro-L-ascorbate radical + H2O [RHEA:19117]
